Thiamine diphosphate biosynthesis in Pseudomonas corrugata

Class: Cofactor biosynthesis. Proteins placed by automatic annotation (unreviewed entries).

Sub-pathway: thiamine phosphate from 4-amino-2-methyl-5-diphosphomethylpyrimidine and 4-methyl-5-(2-phosphoethyl)-thiazole
Step 1 of 1: thiamine phosphate synthase (EC 2.5.1.3). Genes: thiE (ALQ77_04457, A0A3M3ES30)
  2-[(2R,5Z)-2-carboxy-4-methylthiazol-5(2H)-ylidene]ethyl phosphate + 4-amino-2-methyl-5-(diphosphooxymethyl)pyrimidine + 2 H(+) = thiamine phosphate + CO2 + diphosphate [RHEA:47844]
  4-methyl-5-(2-phosphooxyethyl)-thiazole + 4-amino-2-methyl-5-(diphosphooxymethyl)pyrimidine + H(+) = thiamine phosphate + diphosphate [RHEA:22328]
  2-(2-carboxy-4-methylthiazol-5-yl)ethyl phosphate + 4-amino-2-methyl-5-(diphosphooxymethyl)pyrimidine + 2 H(+) = thiamine phosphate + CO2 + diphosphate [RHEA:47848]

Sub-pathway: thiamine diphosphate from thiamine phosphate
Step 1 of 1: thiamine-phosphate kinase (EC 2.7.4.16). Genes: thiL (ALQ77_03319, A0A3M3EXT9)
  thiamine phosphate + ATP = thiamine diphosphate + ADP [RHEA:15913]

Not placed at a step:
Member: tRNA uracil 4-sulfurtransferase (EC 2.8.1.4). Genes: thiI (ALQ77_02399, A0A3M3EJ38)
  [ThiI sulfur-carrier protein]-S-sulfanyl-L-cysteine + a uridine in tRNA + 2 reduced [2Fe-2S]-[ferredoxin] + ATP + H(+) = [ThiI sulfur-carrier protein]-L-cysteine + a 4-thiouridine in tRNA + 2 oxidized [2Fe-2S]-[ferredoxin] + AMP + diphosphate [RHEA:24176]
  [ThiS sulfur-carrier protein]-C-terminal Gly-Gly-AMP + S-sulfanyl-L-cysteinyl-[cysteine desulfurase] + AH2 = [ThiS sulfur-carrier protein]-C-terminal-Gly-aminoethanethioate + L-cysteinyl-[cysteine desulfurase] + A + AMP + 2 H(+) [RHEA:43340]
Member: phosphomethylpyrimidine synthase (EC 4.1.99.17). Genes: thiC (ALQ77_03938, A0A3M3DZS0)
  5-amino-1-(5-phospho-beta-D-ribosyl)imidazole + S-adenosyl-L-methionine = 4-amino-2-methyl-5-(phosphooxymethyl)pyrimidine + CO + 5'-deoxyadenosine + formate + L-methionine + 3 H(+) [RHEA:24840]
Member: thiazole synthase (EC 2.8.1.10). Genes: thiG (ALQ77_02647, A0A3M3ESU7)
  [ThiS sulfur-carrier protein]-C-terminal-Gly-aminoethanethioate + 2-iminoacetate + 1-deoxy-D-xylulose 5-phosphate = [ThiS sulfur-carrier protein]-C-terminal Gly-Gly + 2-[(2R,5Z)-2-carboxy-4-methylthiazol-5(2H)-ylidene]ethyl phosphate + 2 H2O + H(+) [RHEA:26297]
Other members. Genes: ALQ77_04456 (A0A3M3ES21), ALQ77_04470 (A0A3M3EWE1)
